2-deoxy-D-ribose 1-phosphate degradation in Cohnella lupini

Class: Carbohydrate degradation. Proteins placed by automatic annotation (unreviewed entries).

Sub-pathway: D-glyceraldehyde 3-phosphate and acetaldehyde from 2-deoxy-alpha-D-ribose 1-phosphate
Step 2 of 2: deoxyribose-phosphate aldolase (EC 4.1.2.4). Genes: deoC (DFP95_103412, A0A3D9IR89), deoC (DFP95_101194, A0A3D9IVL0)
  2-deoxy-D-ribose 5-phosphate = D-glyceraldehyde 3-phosphate + acetaldehyde [RHEA:12821]
